UMP biosynthesis via de novo pathway in Carlito syrichta

Class: Pyrimidine metabolism. Proteins placed by automatic annotation (unreviewed entries).

Sub-pathway: (S)-dihydroorotate from bicarbonate
Step 2 of 3: aspartate carbamoyltransferase (EC 2.1.3.2); carbamoyl-phosphate synthase (glutamine-hydrolyzing) (EC 6.3.5.5); dihydroorotase (EC 3.5.2.3); carbamoyl-phosphate synthase (ammonia) (EC 6.3.4.16); glutaminase (EC 3.5.1.2). Genes: CAD (A0A1U7T3D6)
  carbamoyl phosphate + L-aspartate = N-carbamoyl-L-aspartate + phosphate + H(+) [RHEA:20013]
  hydrogencarbonate + L-glutamine + 2 ATP + H2O = carbamoyl phosphate + L-glutamate + 2 ADP + phosphate + 2 H(+) [RHEA:18633]
  (S)-dihydroorotate + H2O = N-carbamoyl-L-aspartate + H(+) [RHEA:24296]
  hydrogencarbonate + NH4(+) + 2 ATP = carbamoyl phosphate + 2 ADP + phosphate + 2 H(+) [RHEA:18029]
  L-glutamine + H2O = L-glutamate + NH4(+) [RHEA:15889]

Sub-pathway: orotate from (S)-dihydroorotate (quinone route)
Step 1 of 1: dihydroorotate dehydrogenase (quinone) (EC 1.3.5.2). Genes: DHODH (A0A3Q0E8B3)
  (S)-dihydroorotate + a quinone = orotate + a quinol [RHEA:30187]

Sub-pathway: UMP from orotate
Step 2 of 2: orotidine-5'-phosphate decarboxylase (EC 4.1.1.23); orotate phosphoribosyltransferase (EC 2.4.2.10). Genes: UMPS (A0A1U7UYR2)
  orotidine 5'-phosphate + H(+) = UMP + CO2 [RHEA:11596]
  orotidine 5'-phosphate + diphosphate = orotate + 5-phospho-alpha-D-ribose 1-diphosphate [RHEA:10380]

Not placed at a step:
Other members. Genes: LOC103262532 (A0A1U7TKI7)
